Organism: Physcomitrium patens
Source: MapMan bin assignment (PLAZA 5.0)

Genes assigned to this bin (2):
- LOC112278187 (very-long-chain aldehyde decarbonylase GL1-4)
- LOC112288126 (very-long-chain aldehyde decarbonylase GL1-1)

MapMan bin: Cell wall organisation > cutin and suberin > cuticular lipid formation > alkane-forming pathway > CER1-CER3 alkane-forming complex > aldehyde decarbonylase component CER1
Identifier: 21.9.1.7.1.1
Parent bin: Cell wall organisation > cutin and suberin > cuticular lipid formation > alkane-forming pathway > CER1-CER3 alkane-forming complex
